One subsystem of EMBL GEMs Bacillus clarkii DSM 8720, a genome-scale metabolic model of Bacillus clarkii DSM 8720: 3 reactions and 4 genes.
The model file names no subsystems; reactions are grouped by the subsystem or pathway that their identifiers have in BiGG, VMH, KEGG or MetaCyc, so a group may be only a fragment of its pathway.

1. Fatty acid  CoA ligase  hexadecanoate, EC 6.2.1.3
   ATP + Coenzyme A + Hexadecanoate (n-C16:0) -> AMP + Palmitoyl-CoA (n-C16:0CoA) + Diphosphate  (cytosol)
   Genes: WP_078592467.1 or WP_078594105.1 or WP_078595109.1 or WP_078595329.1

2. Fatty acid  CoA ligase  hexadecenoate
   ATP + Coenzyme A + Hexadecenoate (n-C16:1) -> AMP + Hexadecenoyl-CoA (n-C16:1CoA) + Diphosphate  (cytosol)
   Genes: WP_078592467.1 or WP_078595109.1 or WP_078595329.1

3. Fatty acid  CoA ligase  octadecenoate
   ATP + Coenzyme A + Octadecenoate (n-C18:1) -> AMP + Octadecenoyl-CoA (n-C18:1CoA) + Diphosphate  (cytosol)
   Genes: WP_078592467.1 or WP_078595109.1 or WP_078595329.1

Subsystem: Fatty acid activation